Organism: Pseudooceanicola spongiae. Proteins placed by automatic annotation (unreviewed entries).

Member: preQ1 synthase (EC 1.7.1.13). Genes: queF (F3W81_03815, A0A7L9WKW0)
  7-aminomethyl-7-carbaguanine + 2 NADP(+) = 7-cyano-7-carbaguanine + 2 NADPH + 3 H(+) [RHEA:13409]
Member: tRNA-guanosine(34) preQ1 transglycosylase (EC 2.4.2.29). Genes: tgt (F3W81_06915, A0A7L9WL46)
  7-aminomethyl-7-carbaguanine + guanosine(34) in tRNA = 7-aminomethyl-7-carbaguanosine(34) in tRNA + guanine [RHEA:24104]
Member: S-adenosylmethionine:tRNA ribosyltransferase-isomerase (EC 2.4.99.17). Genes: queA (F3W81_02685, A0A7L9WHH2)
  7-aminomethyl-7-carbaguanosine(34) in tRNA + S-adenosyl-L-methionine = epoxyqueuosine(34) in tRNA + adenine + L-methionine + 2 H(+) [RHEA:32155]
Member: epoxyqueuosine reductase (EC 1.17.99.6). Genes: queG (F3W81_15685, A0A7L9WQB8)
  epoxyqueuosine(34) in tRNA + AH2 = queuosine(34) in tRNA + A + H2O [RHEA:32159]

Pathway: tRNA-queuosine biosynthesis (trna modification) in Pseudooceanicola spongiae.
